EMBL GEMs Thiomicrorhabdus chilensis DSM 12352: Folate Metabolism
Organism: Thiomicrorhabdus chilensis DSM 12352
11 reactions and 10 genes.
The model file names no subsystems; reactions are grouped by the subsystem or pathway that their identifiers have in BiGG, VMH, KEGG or MetaCyc, so a group may be only a fragment of its pathway.

1. Dihydrofolate reductase (DHFOR2)
   7,8-Dihydrofolate + Nicotinamide adenine dinucleotide phosphate ⇌ Nicotinamide adenine dinucleotide phosphate - reduced + Folate  (cytosol)
   Genes: WP_028487044.1

2. Glycolaldehyde dehydrogenase (GCALDD), EC 1.2.1.21
   Glycolaldehyde + H2O + Nicotinamide adenine dinucleotide → Glycolate + 2 H+ + Nicotinamide adenine dinucleotide - reduced  (cytosol)

3. 2-amino-4-hydroxy-6-hydroxymethyldihydropteridine diphosphokinase (HPPK)
   ATP + 2 Amino 4 hydroxy 6 hydroxymethyl 7 8 dihydropteridine → AMP + H+ + 2 Amino 4 hydroxy 6 hydroxymethyl 7 8 dihydropteridine diphosphate  (cytosol)
   Genes: WP_038150407.1

4. Dihydropteroate synthase (FOLD3), EC 2.5.1.15
   4-Aminobenzoate + 2 Amino 4 hydroxy 6 hydroxymethyl 7 8 dihydropteridine diphosphate → Dihydropteroate + Diphosphate  (cytosol)
   Genes: WP_084205738.1

5. Methylenetetrahydrofolate dehydrogenase (NADP) (MTHFD), EC 1.5.1.5
   5,10-Methylenetetrahydrofolate + Nicotinamide adenine dinucleotide phosphate ⇌ 5,10-Methenyltetrahydrofolate + Nicotinamide adenine dinucleotide phosphate - reduced  (cytosol)
   Genes: WP_028486045.1 or WP_028486841.1

6. Methenyltetrahydrofolate cyclohydrolase (MTHFC), EC 3.5.4.9
   H2O + 5,10-Methenyltetrahydrofolate ⇌ 10-Formyltetrahydrofolate + H+  (cytosol)
   Genes: WP_028486045.1 or WP_028486794.1 or WP_028486841.1

7. Formyltetrahydrofolate deformylase (FTHFD), EC 3.5.1.10
   10-Formyltetrahydrofolate + H2O → Formate + H+ + 5,6,7,8-Tetrahydrofolate  (cytosol)
   Genes: WP_028487451.1

8. Formate-tetrahydrofolate ligase (FTHFLi), EC 6.3.4.3
   ATP + Formate + 5,6,7,8-Tetrahydrofolate → 10-Formyltetrahydrofolate + ADP + Phosphate  (cytosol)
   Genes: WP_028486794.1

9. Tetrahydrofolate aminomethyltransferase (THFAT), EC 2.1.2.10
   H2O + 5,10-Methenyltetrahydrofolate → 5-Formyltetrahydrofolate + H+  (cytosol)
   Genes: WP_028486359.1

10. Aminomethyltransferase (FOMETRi), EC 2.1.2.10
   5-Formyltetrahydrofolate + H+ → H2O + 5,10-Methenyltetrahydrofolate  (cytosol)
   Genes: WP_038150428.1

11. 5 10 methylenetetrahydrofolatereductase  NADPH (MTHFR3), EC 1.5.1.20
   2 H+ + 5,10-Methylenetetrahydrofolate + Nicotinamide adenine dinucleotide phosphate - reduced → 5-Methyltetrahydrofolate + Nicotinamide adenine dinucleotide phosphate  (cytosol)
   Genes: WP_028485879.1

Genes: WP_028487044.1, WP_084205738.1, WP_038150428.1, WP_028487451.1, WP_028486794.1, WP_038150407.1, WP_028486045.1, WP_028486841.1, WP_028485879.1, WP_028486359.1